ADP-L-glycero-beta-D-manno-heptose biosynthesis in Shewanella insulae

Class: Nucleotide-sugar biosynthesis. Proteins placed by automatic annotation (unreviewed entries).

Sub-pathway: ADP-L-glycero-beta-D-manno-heptose from D-glycero-beta-D-manno-heptose 7-phosphate
Step 1 of 4: D-glycero-beta-D-manno-heptose-7-phosphate kinase (EC 2.7.1.167); D-glycero-beta-D-manno-heptose 1-phosphate adenylyltransferase (EC 2.7.7.70). Genes: hldE (GNT65_14225, A0A6L7HZS0)
  D-glycero-beta-D-manno-heptose 7-phosphate + ATP = D-glycero-beta-D-manno-heptose 1,7-bisphosphate + ADP + H(+) [RHEA:27473]
  D-glycero-beta-D-manno-heptose 1-phosphate + ATP + H(+) = ADP-D-glycero-beta-D-manno-heptose + diphosphate [RHEA:27465]
